Gut microbiome atlas model msp_1437: Selenocompound metabolism
Organism: unclassified Lachnoclostridium (metagenomic species pangenome msp_1437)
3 reactions.
The model file names no subsystems; reactions are grouped by the subsystem or pathway that their identifiers have in BiGG, VMH, KEGG or MetaCyc, so a group may be only a fragment of its pathway.

- H2O + Selenocystathionine → NH3 + Pyruvate + Selenohomocysteine in the cytosol. Selenocystathionine L-homocysteine-lyase (deaminating) (EC 4.4.1.8), no gene assigned.
- 3 NADPH + 3 H+ + Selenite → 3 H2O + 3 NADP + Selenide in the cytosol. Hydrogen selenide:NADP+ oxidoreductase (EC 1.8.1.-), no gene assigned.
- H2O + ATP + Selenide ⇌ Phosphate + AMP + 2 H+ + Selenophosphate in the cytosol. ATP:selenide, water phosphotransferase (EC 2.7.9.3), no gene assigned.